Pathway: DNA replication - Brucella canis ATCC 23365
KEGG pathway bcs03030
Organism: Brucella canis ATCC 23365 (Prokaryotes > Bacteria > Alphaproteobacteria > Brucella)
Derived from the reference map by orthology, which does not show that the pathway is active here.
Class: Genetic Information Processing > Replication and repair

Genes
dnaQ (BCAN_A2117): DNA polymerase III, epsilon subunit [K02342; EC 2.7.7.7]
BCAN_B0625: Exonuclease, RNase T and DNA polymerase III [K02342; EC 2.7.7.7]
BCAN_B1026: Exonuclease RNase T and DNA polymerase III [K02342; EC 2.7.7.7]
dnaE (BCAN_A0840): DNA polymerase III, alpha subunit [K02337; EC 2.7.7.7]
dnaX (BCAN_A0035): DNA polymerase III, subunits gamma and tau [K02343; EC 2.7.7.7]
holB (BCAN_A1010): DNA polymerase III, delta' subunit [K02341; EC 2.7.7.7]
holA (BCAN_A2103): DNA polymerase III, delta subunit [K02340; EC 2.7.7.7]
BCAN_A0702: DNA polymerase III chi subunit HolC [K02339; EC 2.7.7.7]
dnaN (BCAN_A0002): DNA polymerase III, beta subunit [K02338; EC 2.7.7.7]
dnaB (BCAN_A0454): replicative DNA helicase [K02314; EC 5.6.2.3]
dnaG (BCAN_A1518): DNA primase [K02316; EC 2.7.7.101]
ssb (BCAN_A1122): single-strand binding protein [K03111]
BCAN_A0484: ribonuclease H [K03469; EC 3.1.26.4]
rnhB (BCAN_A0391): Ribonuclease HII [K03470; EC 3.1.26.4]
polA (BCAN_A0126): DNA polymerase I [K02335; EC 2.7.7.7]
ligA (BCAN_A1453): DNA ligase, NAD-dependent [K01972; EC 6.5.1.2]
